Organism: Fonsecaea nubica. Proteins placed by automatic annotation (unreviewed entries).

Sub-pathway: D-glucuronate from myo-inositol
Step 1 of 1: inositol oxygenase (EC 1.13.99.1). Genes: AYO20_07408 (A0A178CVA1)
  myo-inositol + O2 = D-glucuronate + H2O + H(+) [RHEA:23696]

Pathway: myo-inositol degradation into D-glucuronate (polyol metabolism) in Fonsecaea nubica.
